Pathway: Lipoic acid metabolism - Candidatus Planktophila versatilis
KEGG pathway pvs00785
Organism: Candidatus Planktophila versatilis (Prokaryotes > Bacteria > Actinomycetota > Planktophila)
Derived from the reference map by orthology, which does not show that the pathway is active here.
Class: Metabolism > Metabolism of cofactors and vitamins

Pyruvate oxidation, pyruvate => acetyl-CoA (module M00307, complete in this genome):
1) Pyruvate + Thiamin diphosphate => 2-(alpha-Hydroxyethyl)thiamine diphosphate. Pyruvate + Thiamin diphosphate <=> 2-(alpha-Hydroxyethyl)thiamine diphosphate + CO2 (R00014, EC 1.2.4.1). Catalysed by pyruvate dehydrogenase E1 component: A1sIA79_01280.
2) 2-(alpha-Hydroxyethyl)thiamine diphosphate + Enzyme N6-(lipoyl)lysine <=> [Dihydrolipoyllysine-residue acetyltransferase] S-acetyldihydrolipoyllysine + Thiamin diphosphate (R03270, EC 1.2.4.1). Catalysed by pyruvate dehydrogenase E1 component: A1sIA79_01280.
3) [Dihydrolipoyllysine-residue acetyltransferase] S-acetyldihydrolipoyllysine => Acetyl-CoA + Enzyme N6-(dihydrolipoyl)lysine. Acetyl-CoA + Enzyme N6-(dihydrolipoyl)lysine <=> CoA + [Dihydrolipoyllysine-residue acetyltransferase] S-acetyldihydrolipoyllysine (R02569, EC 2.3.1.12). Catalysed by pyruvate dehydrogenase E2 component (dihydrolipoyllysine-residue acetyltransferase): A1sIA79_03785.
- Alternative to steps 1-3: Pyruvate => Acetyl-CoA. Pyruvate + CoA + NAD+ <=> Acetyl-CoA + CO2 + NADH + H+ (R00209, EC 1.2.1.104). Catalysed by pyruvate dehydrogenase E1 component: A1sIA79_01280; dihydrolipoyl dehydrogenase: A1sIA79_03780; pyruvate dehydrogenase E2 component (dihydrolipoyllysine-residue acetyltransferase): A1sIA79_03785.
4) Enzyme N6-(dihydrolipoyl)lysine <=> Enzyme N6-(lipoyl)lysine. Enzyme N6-(dihydrolipoyl)lysine + NAD+ <=> Enzyme N6-(lipoyl)lysine + NADH + H+ (R07618, EC 1.8.1.4). Catalysed by dihydrolipoyl dehydrogenase: A1sIA79_03780.

Lipoic acid biosynthesis, plants and bacteria, octanoyl-ACP => dihydrolipoyl-E2/H (module M00881, complete in this genome):
1) Octanoyl-[acp] => [Lipoyl-carrier protein E2]-N6-octanoyl-L-lysine. Octanoyl-[acp] + Lipoyl-carrier protein E2 <=> [Lipoyl-carrier protein E2]-N6-octanoyl-L-lysine + Acyl-carrier protein (R12427, EC 2.3.1.181). Catalysed by lipoyl(octanoyl) transferase: A1sIA79_03805.
2) [Lipoyl-carrier protein E2]-N6-octanoyl-L-lysine => Enzyme N6-(dihydrolipoyl)lysine. [Lipoyl-carrier protein E2]-N6-octanoyl-L-lysine + [Fe-S] cluster scaffold protein carrying a [4Fe-4S]2+ cluster + 2 S-Adenosyl-L-methionine + 2 Reduced [2Fe-2S] ferredoxin + 8 H+ <=> Enzyme N6-(dihydrolipoyl)lysine + [Fe-S] cluster scaffold protein + 2 Hydrogen sulfide + 4 Fe2+ + 2 L-Methionine + 2 5'-Deoxyadenosine + 2 Oxidized [2Fe-2S] ferredoxin (R12423, EC 2.8.1.8). Catalysed by lipoyl synthase: A1sIA79_03810.
3) From the substrate of step 1: Octanoyl-[acp] => [Glycine cleavage system H]-N6-octanoyl-L-lysine. Octanoyl-[acp] + Glycine cleavage system H <=> [Glycine cleavage system H]-N6-octanoyl-L-lysine + Acyl-carrier protein (R12428, EC 2.3.1.181). Catalysed by lipoyl(octanoyl) transferase: A1sIA79_03805.
4) [Glycine cleavage system H]-N6-octanoyl-L-lysine => Dihydrolipoylprotein. [Glycine cleavage system H]-N6-octanoyl-L-lysine + [Fe-S] cluster scaffold protein carrying a [4Fe-4S]2+ cluster + 2 S-Adenosyl-L-methionine + 2 Reduced [2Fe-2S] ferredoxin + 8 H+ <=> Dihydrolipoylprotein + [Fe-S] cluster scaffold protein + 2 Hydrogen sulfide + 4 Fe2+ + 2 L-Methionine + 2 5'-Deoxyadenosine + 2 Oxidized [2Fe-2S] ferredoxin (R12424, EC 2.8.1.8). Catalysed by lipoyl synthase: A1sIA79_03810.

Glycine cleavage system (module M00621, complete in this genome):
1) Glycine + Lipoylprotein <=> [Protein]-S8-aminomethyldihydrolipoyllysine + CO2 (R03425, EC 1.4.4.2). Catalysed by glycine cleavage system P protein (glycine dehydrogenase): A1sIA79_03165.
2) [Protein]-S8-aminomethyldihydrolipoyllysine + Tetrahydrofolate <=> Dihydrolipoylprotein + 5,10-Methylenetetrahydrofolate + Ammonia (R04125, EC 2.1.2.10). Catalysed by glycine cleavage system T protein (aminomethyltransferase): A1sIA79_03770.
3) Dihydrolipoylprotein <=> Lipoylprotein. Dihydrolipoylprotein + NAD+ <=> Lipoylprotein + NADH + H+ (R03815, EC 1.8.1.4). Catalysed by dihydrolipoyl dehydrogenase: A1sIA79_03780.
4) From the substrate of step 2: Glycine + Tetrahydrofolate => Ammonia + 5,10-Methylenetetrahydrofolate. Glycine + Tetrahydrofolate + NAD+ <=> 5,10-Methylenetetrahydrofolate + Ammonia + CO2 + NADH + H+ (R01221, EC 1.4.1.27). Catalysed by glycine cleavage system P protein (glycine dehydrogenase): A1sIA79_03165; dihydrolipoyl dehydrogenase: A1sIA79_03780; glycine cleavage system T protein (aminomethyltransferase): A1sIA79_03770; glycine cleavage system H protein: A1sIA79_03140.

Further reactions:
- 2-Oxoglutarate + Thiamin diphosphate => 3-Carboxy-1-hydroxypropyl-ThPP. 2-Oxoglutarate + Thiamin diphosphate <=> 3-Carboxy-1-hydroxypropyl-ThPP + CO2 (R00621, EC 1.2.4.2). Catalysed by multifunctional 2-oxoglutarate metabolism enzyme: kgd (A1sIA79_00925).
- 3-Carboxy-1-hydroxypropyl-ThPP + Enzyme N6-(lipoyl)lysine <=> [Dihydrolipoyllysine-residue succinyltransferase] S-succinyldihydrolipoyllysine + Thiamin diphosphate (R03316, EC 1.2.4.2). Catalysed by multifunctional 2-oxoglutarate metabolism enzyme: kgd.
- [Dihydrolipoyllysine-residue succinyltransferase] S-succinyldihydrolipoyllysine => Succinyl-CoA + Enzyme N6-(dihydrolipoyl)lysine. Succinyl-CoA + Enzyme N6-(dihydrolipoyl)lysine <=> CoA + [Dihydrolipoyllysine-residue succinyltransferase] S-succinyldihydrolipoyllysine (R02570, EC 2.3.1.61). Catalysed by multifunctional 2-oxoglutarate metabolism enzyme: kgd.

Modules complete in this genome:
- Glycine cleavage system (M00621)
- Pyruvate oxidation, pyruvate => acetyl-CoA (M00307)
- Lipoic acid biosynthesis, plants and bacteria, octanoyl-ACP => dihydrolipoyl-E2/H (M00881)
